Organism: Pelusios castaneus. Proteins placed by automatic annotation (unreviewed entries).

Sub-pathway: D-ribose 5-phosphate from beta-D-ribopyranose
Step 2 of 2: ribokinase (EC 2.7.1.15). Genes: RBKS (A0A8C8RE32)
  D-ribose + ATP = D-ribose 5-phosphate + ADP + H(+) [RHEA:13697]

Pathway: D-ribose degradation (carbohydrate metabolism) in Pelusios castaneus.
